Pathway: ABC transporters - Corynebacterium pseudokroppenstedtii
KEGG pathway cpsk02010
Organism: Corynebacterium pseudokroppenstedtii (Prokaryotes > Bacteria > Actinomycetota > Corynebacterium)
Derived from the reference map by orthology, which does not show that the pathway is active here.
Only part of this genome's gene assignments is listed here.
Class: Environmental Information Processing > Membrane transport

[Interactions and regulation (reference wiring, genes placed by orthology)]
* Orthophosphate is linked to the complex of pstA + pstC + pstS (relation type not given).
* L-Glutamate is linked to Q0N40_05870 [gluA] (relation type not given).
* Betaine/Choline/L-Proline is linked to the complex of Q0N40_02055 [opuBD] + Q0N40_02050 [opuC] (relation type not given).
* D-Methionine is linked to Q0N40_01620 [metN] (relation type not given).
* Glutathione is linked to Q0N40_05980 [gsiB] (relation type not given).
* Manganese is linked to Q0N40_08345 [mntB] (relation type not given).
* Coelichelin/Fe-enterobactin is linked to fepB/Q0N40_09330 [fagD] (relation type not given).
* Fe2+/Manganese is linked to Q0N40_08340 [sitB] (relation type not given).
* Biotin is linked to Q0N40_05900 [bioY] (relation type not given).
* Biotin is linked to the complex of Q0N40_03370 [ecfT]/Q0N40_08750 [ecfT] + Q0N40_05900 [bioY] (relation type not given).
* sn-Glycerol 3-phosphate is linked to the complex of Q0N40_08465 [ugpE] + Q0N40_08460 [ugpB] (relation type not given).

[Genes]
* pstC (Q0N40_02005): phosphate transport system permease protein [K02037]
* pstA (Q0N40_02010): phosphate transport system permease protein [K02038]
* pstS (Q0N40_02000): phosphate transport system substrate-binding protein [K02040]
* Q0N40_01620: methionine ABC transporter ATP-binding protein [K02071]
* Q0N40_05900: biotin transporter BioY [K03523]
* Q0N40_08460: ABC transporter substrate-binding protein [K05813]
* Q0N40_08465: carbohydrate ABC transporter permease [K05815]
* Q0N40_02050: glycine betaine ABC transporter substrate-binding protein [K05845]
* Q0N40_02055: ABC transporter permease subunit [K05846]
* ftsX (Q0N40_07775): cell division transport system permease protein [K09811]
* ftsE (Q0N40_07780): cell division transport system ATP-binding protein [K09812]
* Q0N40_05870: amino acid ABC transporter ATP-binding protein [K10008; EC 7.4.2.1]
* Q0N40_08345: metal ABC transporter permease [K11602]
* Q0N40_08340: ABC transporter ATP-binding protein [K11607]
* Q0N40_05980: ABC transporter family substrate-binding protein [K13889]
* cydC (Q0N40_02625): ATP-binding cassette, subfamily C, bacterial CydC [K16012]
* Q0N40_03370: energy-coupling factor transporter transmembrane component T [K16785]
* Q0N40_08750: energy-coupling factor transporter transmembrane component T [K16785]
* fepB (Q0N40_02870): ferric enterobactin transport system substrate-binding protein [K23185]
* Q0N40_09330: ABC transporter substrate-binding protein [K25286]
